A KEGG organism pathway
Organism: Pectinophora gossypiella (pink bollworm) (Eukaryotes > Animals > Insects > Lepidoptera)
The steps and any description are KEGG's general ones. This genome's genes are matched to them by orthology.

Interactions and regulation (reference wiring, genes placed by orthology):
- Key: -> activation, -| inhibition, => induced expression, =| repressed expression, --- binding, -+- dissociation, ..> indirect effect, -/- lost interaction, ... state change.
- por -> Wnt6 group (Wnt6, Wnt2, Wnt4, Wnt10, wg, 126377384 [WNT4], 126377576 [WNT5], 126381954 [WNT11])
- Wnt6 group -> fz4 group (fz4, fz2, fz, 126373812 [FZD9_10]); arr
- arr --- fz4 group
- fz4 group ..> dsh
- dsh -| sgg
- dsh --- CkIIalpha/CkIIbeta
- sgg -| arm (phosphorylation)
- arm -> pan
- pan => Myc; Jra; cycD/126366302 [CCND3]
- Notum -| Wnt6 group
- Pka-C1 group (Pka-C1, 126366072 [PKA], 126366074 [PKA], 126366096 [PKA], 126369123 [PKA]) --- Psn
- Pka-C1 group -| sgg
- Pka-C1 group phosphorylates arm
- Psn -> arm
- CKIalpha --- Axn; arm
- Axn --- dco; dsh; sgg; arm
- 126371481 [LZTS2] -| arm
- Tak1 phosphorylates nmo
- nmo -| pan (phosphorylation)
- pont --- pan; arm
- Med -> pan
- nej --- pan
- 126378589 [WIF1] -| Wnt6 group
- 126371762 [BAMBI] -> arr; fz4 group (binding/association)
- 126371762 [BAMBI] -> dsh
- nkd -> dsh
- nkd -| dsh
- dsh ..> Mtl/RhoL/126368789 [RAC1]
- dsh --- Vang; esn
- esn --- Vang
- Mtl/RhoL/126368789 [RAC1] -> bsk
- p53 ..> 126367366 [SIAH1]
- 126367366 [SIAH1] --- 126373635 [CACYBP]; arm
- 126373635 [CACYBP] --- SkpA
- SkpA --- ebi
- ebi ubiquitinates arm
- slmb ubiquitinates arm
- slmb --- SkpA
- SkpA --- Cul1
- Cul1 --- Roc1a
- CtBP -| pan
- Gro/126370666 [GRO] -| pan
- p120ctn -| pan
- Rho1 ..> bsk
- Rho1 -+- DAAM
- DAAM --- dsh
- 126381954 [WNT11] -> fz4 group
- fz4 group --- dlp; Ror/126372117 [ROR1]; dnt/Drl-2
- 126377576 [WNT5] -> fz4 group
- fz4 group ..> Plc21C/norpA
- Plc21C/norpA is linked to CaMKII, Cna and Pkc53E via Calcium cation

Genes:
- por (126381926): protein-serine O-palmitoleoyltransferase porcupine [K00181; EC 2.3.1.250]
- wg (126370571): protein Wnt-1 [K03209]
- 126377384: protein Wnt-1-like isoform X1 [K00408]
- 126377576: protein Wnt-5b-like [K00444]
- Wnt6 (126370616): protein Wnt-6 [K00445]
- Wnt2 (126377577): protein Wnt-7b-like isoform X1 [K00572]
- Wnt4 (126370694): protein Wnt-4 [K01064]
- Wnt10 (126366131): protein Wnt-10a [K01357]
- 126381954: protein Wnt-11-like isoform X1 [K01384]
- Notum (126371655): palmitoleoyl-protein carboxylesterase NOTUM [K19882; EC 3.1.1.98]
- 126378589: protein shifted-like isoform X1 [K01691]
- dally (126381910): division abnormally delayed protein isoform X1 [K02306]
- 126375409: lutropin-choriogonadotropic hormone receptor-like [K08399]
- fz (126369052): frizzled-7-B [K02432]
- fz4 (126373798): frizzled-4 [K02354]
- fz2 (126372753): frizzled-2 [K02375]
- 126373812: frizzled-10-like [K02842]
- arr (126382428): low-density lipoprotein receptor-related protein 6 [K03068]
- 126371762: BMP and activin membrane-bound inhibitor homolog [K10162]
- dco (126368800): casein kinase I isoform X1 [K08960; EC 2.7.11.1]
- dsh (126378865): segment polarity protein dishevelled homolog DVL-3 [K02353]
- CkIIalpha (126377820): casein kinase II subunit alpha isoform X1 [K03097; EC 2.7.11.1]
- CkIIbeta (126380897): casein kinase II subunit beta [K03115]
- nkd (126374418): protein naked cuticle homolog [K03213]
- sgg (126373148): glycogen synthase kinase-3 beta isoform X1 [K03083; EC 2.7.11.26]
- arm (126367465): armadillo segment polarity protein isoform X1 [K02105]
- Axn (126369218): axin isoform X1 [K02157]
- CKIalpha (126377147): casein kinase I isoform X1 [K08957; EC 2.7.11.1]
- pan (126377867): protein pangolin, isoforms A/H/I/S isoform X1 [K04491]
- 126371481: leucine zipper putative tumor suppressor 2 homolog isoform X1 [K26471]
- Cby (126369184): protein chibby homolog 1 [K23402]
- CtBP (126377113): C-terminal-binding protein isoform X1 [K04496; EC 1.1.1.428]
- Gro (126370536): protein groucho-like isoform X1 [K04497]
- 126370666: protein groucho-like isoform X1 [K04497]
- p120ctn (126377837): catenin delta-2 isoform X1 [K23491]
- nej (126366183): histone acetyltransferase p300-like isoform X1 [K04498; EC 2.3.1.48]
- pont (126366896): ruvB-like helicase 1 [K04499; EC 5.6.2.4]
- Med (126380305): mothers against decapentaplegic homolog 4 [K04501]
- Smox (126378429): mothers against decapentaplegic homolog 3 [K23605]
- Tak1 (126373558): mitogen-activated protein kinase kinase kinase 7 [K04427; EC 2.7.11.25]
- nmo (126367542): serine/threonine-protein kinase NLK isoform X1 [K04468; EC 2.7.11.24]
- Myc (126372780): myc proto-oncogene protein [K04377]
- Jra (126374442): transcription factor JunD [K04448]
- cycD (126366385): G1/S-specific cyclin-D2-like [K10151]
- 126366302: G1/S-specific cyclin-D3-like [K10152]
- Psn (126375003): presenilin-1 [K04505; EC 3.4.23.-]
- 126366072: cAMP-dependent protein kinase catalytic subunit alpha-like [K04345; EC 2.7.11.11]
- 126366074: cAMP-dependent protein kinase catalytic subunit 1-like [K04345; EC 2.7.11.11]
- 126366096: cAMP-dependent protein kinase catalytic subunit alpha-like [K04345; EC 2.7.11.11]
- 126369123: cAMP-dependent protein kinase catalytic subunit alpha-like [K04345; EC 2.7.11.11]
- Pka-C1 (126371494): cAMP-dependent protein kinase catalytic subunit 1 [K04345; EC 2.7.11.11]
- p53 (126375901): cellular tumor antigen p53-like [K04451]
- 126367366: E3 ubiquitin-protein ligase SIAH1A-like [K04506; EC 2.3.2.27]
- 126373635: calcyclin-binding protein [K04507]
- SkpA (126366141): S-phase kinase-associated protein 1 [K03094]
- ebi (126382049): F-box-like/WD repeat-containing protein TBL1X isoform X1 [K04508]
- slmb (126378891): F-box/WD repeat-containing protein 11 [K03362]
- Cul1 (126378363): cullin-1 [K03347]
- Roc1a (126366142): RING-box protein 1A isoform X1 [K03868; EC 2.3.2.32]
- stan (126367000): protocadherin-like wing polarity protein stan [K04600]
- Vang (126371475): vang-like protein 1 [K04510]
- esn (126374704): protein prickle-like [K04511]
- dgo (126373769): ankyrin repeat domain-containing protein 6 [K21435]
- DAAM (126373069): disheveled-associated activator of morphogenesis 1 isoform X1 [K04512]
- Rho1 (126374225): ras-like GTP-binding protein Rho1 isoform X1 [K04513]
- 126368789: ras-related C3 botulinum toxin substrate 1 [K04392]
- Mtl (126370135): ras-related C3 botulinum toxin substrate 1 [K04392]
- RhoL (126381966): ras-like GTP-binding protein RhoL [K04392]
- bsk (126373841): stress-activated protein kinase JNK [K04440; EC 2.7.11.24]
- dlp (126382080): glypican-6 [K08110]
- Ror (126367995): tyrosine-protein kinase transmembrane receptor Ror-like [K05122; EC 2.7.10.1]
- 126372117: tyrosine-protein kinase transmembrane receptor Ror-like isoform X1 [K05122; EC 2.7.10.1]
- dnt (126372100): tyrosine-protein kinase Drl isoform X1 [K05128; EC 2.7.10.1]
- Drl-2 (126372106): tyrosine-protein kinase Dnt-like [K05128; EC 2.7.10.1]
- Plc21C (126368156): 1-phosphatidylinositol 4,5-bisphosphate phosphodiesterase classes I and II-like isoform X1 [K05858; EC 3.1.4.11]
- norpA (126373075): 1-phosphatidylinositol 4,5-bisphosphate phosphodiesterase isoform X1 [K05858; EC 3.1.4.11]
- CaMKII (126367159): calcium/calmodulin-dependent protein kinase type II alpha chain [K04515; EC 2.7.11.17]
- Cna (126367906): serine/threonine-protein phosphatase 2B catalytic subunit 3-like [K04348; EC 3.1.3.16]
- 126369892: calcineurin subunit
- CanB (126373002): calcineurin subunit
- Pkc53E (126371708): protein kinase C, brain isozyme [K02677; EC 2.7.11.13]

Name of this pathway: Wnt signaling pathway - Pectinophora gossypiella (pink bollworm)
KEGG pathway pgw04310
Class: Environmental Information Processing > Signal transduction

Wnt proteins are secreted morphogens that are required for basic developmental processes, such as cell-fate specification, progenitor-cell proliferation and the control of asymmetric cell division, in many different species and organs. There are at least three different Wnt pathways: the canonical pathway, the planar cell polarity (PCP) pathway and the Wnt/Ca2+ pathway. In the canonical Wnt pathway, the major effect of Wnt ligand binding to its receptor is the stabilization of cytoplasmic beta-catenin through inhibition of the bea-catenin degradation complex. Beta-catenin is then free to enter the nucleus and activate Wnt-regulated genes through its interaction with TCF (T-cell factor) family transcription factors and concomitant recruitment of coactivators. Planar cell polarity (PCP) signaling leads to the activation of the small GTPases RHOA (RAS homologue gene-family member A) and RAC1, which activate the stress kinase JNK (Jun N-terminal kinase) and ROCK (RHO-associated coiled-coil-containing protein kinase 1) and leads to remodelling of the cytoskeleton and changes in cell adhesion and motility. WNT-Ca2+ signalling is mediated through G proteins and phospholipases and leads to transient increases in cytoplasmic free calcium that subsequently activate the kinase PKC (protein kinase C) and CAMKII (calcium calmodulin mediated kinase II) and the phosphatase calcineurin.
